Organism: Lonicera japonica
Source: MapMan bin assignment (PLAZA 5.0)

Genes assigned to this bin (1):
- Lj7C205T1

MapMan bin: Phytohormone action > abscisic acid > perception and signalling > signal transducer (AIP2)
Identifier: 11.1.2.2
Parent bin: Phytohormone action > abscisic acid > perception and signalling
